Pyrroloquinoline quinone biosynthesis in Phyllobacterium brassicacearum

Class: Cofactor biosynthesis. Proteins placed by automatic annotation (unreviewed entries).

Member: pyrroloquinoline-quinone synthase (EC 1.3.3.11). Genes: pqqC (CU102_11290, A0A2P7BQX4)
  6-(2-amino-2-carboxyethyl)-7,8-dioxo-1,2,3,4,7,8-hexahydroquinoline-2,4-dicarboxylate + 3 O2 = pyrroloquinoline quinone + 2 H2O2 + 2 H2O + H(+) [RHEA:10692]
Member: PqqA peptide cyclase (EC 1.21.98.4). Genes: pqqE (CU102_11300, A0A2P7BQW1)
  [PQQ precursor protein] + S-adenosyl-L-methionine = E-Y cross-linked-[PQQ precursor protein] + 5'-deoxyadenosine + L-methionine + H(+) [RHEA:56836]
Other members. Genes: pqqB (CU102_11285, A0A2P7BQV9), pqqD (CU102_11295, A0A2P7BQZ4)
